A KEGG organism pathway
Organism: Nostoc sphaeroides (Prokaryotes > Bacteria > Cyanobacteriota > Nostoc)
Derived from the reference map by orthology, which does not show that the pathway is active here.

## Genes
  GXM_04711: secY, preprotein translocase subunit SecY [K03076]
  GXM_03788: secE, preprotein translocase subunit SecE [K03073]
  GXM_04687: secG, preprotein translocase subunit SecG [K03075]
  GXM_03019: secD, preprotein translocase subunit SecD [K03072]
  GXM_03020: secF, preprotein translocase subunit SecF [K03074]
  GXM_06048: yidC, YidC/Oxa1 family membrane protein insertase [K03217]
  GXM_03395: secA, preprotein translocase subunit SecA [K03070; EC 7.4.2.8]
  GXM_05086: SRP54, signal recognition particle subunit SRP54 [K03106; EC 3.6.5.4]
  GXM_05694: ftsY, fused signal recognition particle receptor [K03110]
  GXM_00044: arsA, arsenite/tail-anchored protein-transporting ATPase [K01551; EC 7.3.2.7, 7.3.-.-]
  GXM_10219: arsA, arsenite/tail-anchored protein-transporting ATPase [K01551; EC 7.3.2.7, 7.3.-.-]
  GXM_04798: tatA, sec-independent protein translocase protein TatA [K03116]
  GXM_03826: tatA, sec-independent protein translocase protein TatA [K03116]
  GXM_05605: tatC, sec-independent protein translocase protein TatC [K03118]
  GXM_03053: lepB, signal peptidase I [K03100; EC 3.4.21.89]
  GXM_03633: lepB, signal peptidase I [K03100; EC 3.4.21.89]
  GXM_03457: lspA, signal peptidase II [K03101; EC 3.4.23.36]

Name of this pathway: Protein export - Nostoc sphaeroides
KEGG pathway nsh03060
Class: Genetic Information Processing > Folding, sorting and degradation
